A KEGG organism pathway
Organism: Bradyrhizobium canariense (Prokaryotes > Bacteria > Alphaproteobacteria > Bradyrhizobium)
Derived from the reference map by orthology, which does not show that the pathway is active here.

Genes:
  BcanWSM471_02135: RNA pyrophosphohydrolase [K08311; EC 3.6.1.-]
  BcanWSM471_02140: RNA pyrophosphohydrolase [K08311; EC 3.6.1.-]
  BcanWSM471_18870: Rne/Rng family ribonuclease [K08300; EC 3.1.26.12]
  eno (BcanWSM471_21435): phosphopyruvate hydratase [K01689; EC 4.2.1.11]
  pnp (BcanWSM471_00470): polyribonucleotide nucleotidyltransferase [K00962; EC 2.7.7.8]
  BcanWSM471_06040: DEAD/DEAH box helicase [K11927; EC 5.6.2.7]
  rnr (BcanWSM471_22800): ribonuclease R [K12573; EC 3.1.13.1]
  BcanWSM471_24555: DEAD/DEAH box helicase [K05592; EC 5.6.2.7]
  recQ (BcanWSM471_02710): DNA helicase RecQ [K03654; EC 5.6.2.4]
  rho (BcanWSM471_01200): transcription termination factor Rho [K03628]
  BcanWSM471_21895: ribonuclease J [K12574; EC 3.1.-.-]
  dnaK (BcanWSM471_00975): molecular chaperone DnaK [K04043]
  groL (BcanWSM471_24885): chaperonin GroEL [K04077; EC 5.6.1.7]
  groL (BcanWSM471_33100): chaperonin GroEL [K04077; EC 5.6.1.7]
  hfq (BcanWSM471_20210): RNA chaperone Hfq [K03666]
  BcanWSM471_17920: RNA degradosome polyphosphate kinase [K00937; EC 2.7.4.1]
  ppk2 (BcanWSM471_13445): polyphosphate kinase 2 [K22468; EC 2.7.4.34]
  ppk2 (BcanWSM471_19490): polyphosphate kinase 2 [K22468; EC 2.7.4.34]
  BcanWSM471_11425: CCA tRNA nucleotidyltransferase [K00970; EC 2.7.7.19]

Name of this pathway: RNA degradation - Bradyrhizobium canariense
KEGG pathway bcan03018
Class: Genetic Information Processing > Folding, sorting and degradation
